Organism: Homo sapiens
Evidence: text mining, prediction, high-throughput screens or automatic expansion of pathway diagrams; not curated as such by hand

Text-mined or predicted regulation:
- ESR1 (Estrogen receptor) induces transcription of [this gene product] [ExTRI; PMID 18757415, 21423213]
- AR (Androgen receptor) induces transcription of [this gene product] [ExTRI; PMID 24844355]
- KDM5B (Lysine-specific demethylase 5B) induces transcription of [this gene product] [ExTRI; PMID 24844355]
- TEF (Thyrotroph embryonic factor) induces transcription of [this gene product] [ExTRI; PMID 18757415]
- TP53 (Cellular tumor antigen p53) induces transcription of [this gene product] [ExTRI, PAZAR, DoRothEA confidence D; PMID 22948151]
- ZBED1 (E3 SUMO-protein ligase ZBED1) induces transcription of [this gene product] [ExTRI; PMID 22095517]
- ZNF263 (Zinc finger protein 263) regulates transcription of [this gene product] [ENCODE-proximal, PAZAR, DoRothEA confidence D; PMID 19887448]
- Transcription factors without a cited paper, each regulates transcription of [this gene product]: CEBPA, CTCF, E2F4, EGR1, ETS1, FOS, FOXA1, HNF4A, STAT1, VDR [PAZAR, DoRothEA confidence D]; CREB1, PAX6, SIX5, SREBF1 [ReMap, DoRothEA confidence D]; GTF2B, SMARCA4 [ENCODE-proximal]; MITF [JASPAR, PAZAR, DoRothEA confidence C]; MYC [RegNetwork, TRED, DoRothEA confidence D]

Target: HEXIM1
Identifier: O94992
Protein name: Protein HEXIM1